N-acetylneuraminate metabolism in Enhydra lutris kenyoni

Class: Amino-sugar metabolism. Proteins placed by automatic annotation (unreviewed entries).

Member: N-acylneuraminate cytidylyltransferase (EC 2.7.7.43). Genes: LOC111161354 (A0A2Y9L5L8)
  an N-acylneuraminate + CTP = a CMP-N-acyl-beta-neuraminate + diphosphate [RHEA:11344]
